Two-component system - Acidiferrobacter thiooxydans
KEGG pathway aty02020
Organism: Acidiferrobacter thiooxydans (Prokaryotes > Bacteria > other Gammaproteobacteria > Acidiferrobacter)
The steps and any description are KEGG's general ones. This genome's genes are matched to them by orthology.
Only part of this genome's gene assignments is listed here.
Class: Environmental Information Processing > Signal transduction

Interactions and regulation (reference wiring, genes placed by orthology)
  Orthophosphate is linked to phoR (relation type not given).
  Nitrate/Nitrite is linked to A9R16_006425 [narX] (relation type not given).
  Potassium cation is linked to A9R16_008315 [envZ] (relation type not given).
  A9R16_008315 [envZ] activates ompR by phosphorylation.
  Potassium cation activates A9R16_003895 [kdpD].
  Nitrogen is linked to A9R16_001375 [glnL] (relation type not given).
  A9R16_001375 [glnL] activates ntrC by phosphorylation.
  ntrC induces expression of glnA/glnT.
  A9R16_011360 [pilS] activates A9R16_013350 [rpoN] by phosphorylation.
  Hydrogen is linked to the complex of A9R16_004615 [hupU] + A9R16_004620 [hupV] (relation type not given).
  The complex of A9R16_004615 [hupU] + A9R16_004620 [hupV] activates A9R16_004610 [hupT].

Genes
  petA (A9R16_013025): ubiquinol-cytochrome c reductase iron-sulfur subunit [K00411; EC 7.1.1.8]
  petA (A9R16_014120): ubiquinol-cytochrome c reductase iron-sulfur subunit [K00411; EC 7.1.1.8]
  A9R16_013020: cytochrome bc complex cytochrome b subunit [K00412]
  A9R16_014115: cytochrome bc complex cytochrome b subunit [K00412]
  A9R16_015130: acetyl-CoA C-acetyltransferase [K00626; EC 2.3.1.9]
  kdpA (A9R16_003860): potassium-transporting ATPase potassium-binding subunit [K01546]
  kdpA (A9R16_003880): potassium-transporting ATPase potassium-binding subunit [K01546]
  kdpA (A9R16_006980): potassium-transporting ATPase potassium-binding subunit [K01546]
  kdpB (A9R16_003865): potassium-transporting ATPase subunit KdpB [K01547; EC 7.2.2.6]
  kdpB (A9R16_003885): potassium-transporting ATPase subunit KdpB [K01547; EC 7.2.2.6]
  kdpC (A9R16_003870): potassium-transporting ATPase KdpC subunit [K01548]
  kdpC (A9R16_003890): potassium-transporting ATPase KdpC subunit [K01548]
  wecB (A9R16_014425): UDP-N-acetylglucosamine 2-epimerase (non-hydrolyzing) [K01791; EC 5.1.3.14]
  glnA (A9R16_001035): glutamate--ammonia ligase [K01915; EC 6.3.1.2]
  glnT (A9R16_006240): type III glutamate--ammonia ligase [K01915; EC 6.3.1.2]
  pstS (A9R16_009055): phosphate transport system substrate-binding protein [K02040]
  dnaA (A9R16_000005): chromosomal replication initiator protein [K02313]
  A9R16_011360: HAMP domain-containing histidine kinase [K02668; EC 2.7.13.3]
  A9R16_013350: RNA polymerase factor sigma-54 [K03092]
  cybH (A9R16_004635): Ni/Fe-hydrogenase 1 B-type cytochrome subunit [K03620]
  A9R16_006600: Do family serine endopeptidase [K04771; EC 3.4.21.107]
  A9R16_009950: Do family serine endopeptidase [K04771; EC 3.4.21.107]
  A9R16_003575: nickel-dependent hydrogenase large subunit [K06281; EC 1.12.99.6]
  A9R16_004630: nickel-dependent hydrogenase large subunit [K06281; EC 1.12.99.6]
  A9R16_003560: hydrogenase small subunit [K06282; EC 1.12.99.6]
  A9R16_004625: hydrogenase small subunit [K06282; EC 1.12.99.6]
  phoR (A9R16_000805): phosphate regulon sensor histidine kinase PhoR [K07636; EC 2.7.13.3]
  A9R16_008315: HAMP domain-containing protein [K07638; EC 2.7.13.3]
  A9R16_003895: sensor histidine kinase KdpD [K07646; EC 2.7.13.3]
  ompR (A9R16_008320): two-component system, OmpR family, phosphate regulon response regulator OmpR [K07659]
  A9R16_006425: GAF domain-containing protein [K07673; EC 2.7.13.3]
  A9R16_001375: PAS domain-containing protein [K07708; EC 2.7.13.3]
  ntrC (A9R16_001380): two-component system, NtrC family, nitrogen regulation response regulator GlnG [K07712]
  A9R16_009895: efflux RND transporter permease subunit [K07788]
  A9R16_009900: efflux RND transporter permease subunit [K07789]
  A9R16_014620: TolC family protein [K07796]
  A9R16_001830: histidine kinase [K08082; EC 2.7.13.3]
  A9R16_003900: PAS domain-containing protein [K11383; EC 2.7.13.3]
  A9R16_009505: TolC family protein [K12340]
  A9R16_010780: PAS domain S-box protein [K13924; EC 2.1.1.80, 3.1.1.61]
  A9R16_004610: PAS domain-containing protein [K19661; EC 2.7.13.3]
  A9R16_004615: hypothetical protein [K23548; EC 1.12.99.6]
  A9R16_004620: nickel-dependent hydrogenase large subunit [K23549; EC 1.12.99.6]
  A9R16_008420: low molecular weight phosphotyrosine protein phosphatase [K25307; EC 3.1.3.48]
